Exchange/demand reaction in Bacteroides xylanisolvens ERR2230097
Subsystem of AGORA2 Bacteroides xylanisolvens ERR2230097, a genome-scale metabolic model of Bacteroides xylanisolvens ERR2230097, version 2.01. It holds 117 reactions and 104 genes.

1. Demand for ATP, Cytosolic
   ATP + Water -> ADP + proton + hydrogenphosphate  (cytosol)
   MetaNetX MNXR892

2. DNA replication
   -> DNA replication  (cytosol)
   Genes: ERR2230097.contigs.RAST.CDS.3468 and unknown gene and ERR2230097.contigs.RAST.CDS.250 and ERR2230097.contigs.RAST.CDS.4738 and ERR2230097.contigs.RAST.CDS.1089 and ERR2230097.contigs.RAST.CDS.4017 and ERR2230097.contigs.RAST.CDS.2694 and ERR2230097.contigs.RAST.CDS.5108 and (ERR2230097.contigs.RAST.CDS.1959 or ERR2230097.contigs.RAST.CDS.3196) and ERR2230097.contigs.RAST.CDS.2966 and ERR2230097.contigs.RAST.CDS.3507 and ERR2230097.contigs.RAST.CDS.3870 and unknown genes and ERR2230097.contigs.RAST.CDS.256 and (ERR2230097.contigs.RAST.CDS.2192 or ERR2230097.contigs.RAST.CDS.3018 or ERR2230097.contigs.RAST.CDS.2869) and ERR2230097.contigs.RAST.CDS.4755 and unknown gene and (ERR2230097.contigs.RAST.CDS.1224 or ERR2230097.contigs.RAST.CDS.2225 or ERR2230097.contigs.RAST.CDS.2508 or ERR2230097.contigs.RAST.CDS.1225 or ERR2230097.contigs.RAST.CDS.1493) and ERR2230097.contigs.RAST.CDS.3930 and unknown genes

3. Protein biosynthesis
   -> Protein biosynthesis  (cytosol)
   Genes: ERR2230097.contigs.RAST.CDS.1030 and ERR2230097.contigs.RAST.CDS.3999 and unknown gene and ERR2230097.contigs.RAST.CDS.3511 and unknown gene and (ERR2230097.contigs.RAST.CDS.2821 or ERR2230097.contigs.RAST.CDS.3601) and ERR2230097.contigs.RAST.CDS.3889 and ERR2230097.contigs.RAST.CDS.3549 and ERR2230097.contigs.RAST.CDS.2471 and ERR2230097.contigs.RAST.CDS.3534 and (ERR2230097.contigs.RAST.CDS.652 or ERR2230097.contigs.RAST.CDS.4789) and ERR2230097.contigs.RAST.CDS.3529 and ERR2230097.contigs.RAST.CDS.1186 and ERR2230097.contigs.RAST.CDS.3536 and ERR2230097.contigs.RAST.CDS.4000 and ERR2230097.contigs.RAST.CDS.3533 and ERR2230097.contigs.RAST.CDS.3540 and ERR2230097.contigs.RAST.CDS.2593 and ERR2230097.contigs.RAST.CDS.869 and ERR2230097.contigs.RAST.CDS.92 and ERR2230097.contigs.RAST.CDS.1031 and ERR2230097.contigs.RAST.CDS.3547 and ERR2230097.contigs.RAST.CDS.3535 and ERR2230097.contigs.RAST.CDS.3849 and ERR2230097.contigs.RAST.CDS.3538 and ERR2230097.contigs.RAST.CDS.2398 and ERR2230097.contigs.RAST.CDS.2172 and ERR2230097.contigs.RAST.CDS.3556 and ERR2230097.contigs.RAST.CDS.273 and ERR2230097.contigs.RAST.CDS.2552 and ERR2230097.contigs.RAST.CDS.3537 and ERR2230097.contigs.RAST.CDS.3560 and ERR2230097.contigs.RAST.CDS.2010 and ERR2230097.contigs.RAST.CDS.4960 and unknown gene and ERR2230097.contigs.RAST.CDS.3544 and ERR2230097.contigs.RAST.CDS.3542 and ERR2230097.contigs.RAST.CDS.1314 and ERR2230097.contigs.RAST.CDS.3515 and unknown gene and ERR2230097.contigs.RAST.CDS.3524 and ERR2230097.contigs.RAST.CDS.3551 and ERR2230097.contigs.RAST.CDS.3557 and ERR2230097.contigs.RAST.CDS.3523 and ERR2230097.contigs.RAST.CDS.3528 and ERR2230097.contigs.RAST.CDS.2551 and unknown gene and ERR2230097.contigs.RAST.CDS.3659 and ERR2230097.contigs.RAST.CDS.3550 and ERR2230097.contigs.RAST.CDS.196 and ERR2230097.contigs.RAST.CDS.3543 and ERR2230097.contigs.RAST.CDS.1189 and unknown gene and ERR2230097.contigs.RAST.CDS.3888 and ERR2230097.contigs.RAST.CDS.1432 and ERR2230097.contigs.RAST.CDS.3555 and ERR2230097.contigs.RAST.CDS.3522 and ERR2230097.contigs.RAST.CDS.3545 and ERR2230097.contigs.RAST.CDS.1188 and ERR2230097.contigs.RAST.CDS.2553 and ERR2230097.contigs.RAST.CDS.2795 and ERR2230097.contigs.RAST.CDS.3558 and ERR2230097.contigs.RAST.CDS.3539 and ERR2230097.contigs.RAST.CDS.3887 and ERR2230097.contigs.RAST.CDS.2567 and ERR2230097.contigs.RAST.CDS.3548 and ERR2230097.contigs.RAST.CDS.2559 and ERR2230097.contigs.RAST.CDS.3546 and ERR2230097.contigs.RAST.CDS.3531 and ERR2230097.contigs.RAST.CDS.28 and ERR2230097.contigs.RAST.CDS.3794 and ERR2230097.contigs.RAST.CDS.2420 and ERR2230097.contigs.RAST.CDS.1725 and ERR2230097.contigs.RAST.CDS.3541 and ERR2230097.contigs.RAST.CDS.5063 and ERR2230097.contigs.RAST.CDS.1029 and ERR2230097.contigs.RAST.CDS.3532

4. RNA transcription
   -> RNA transcription  (cytosol)
   Genes: unknown gene and ERR2230097.contigs.RAST.CDS.2858 and ERR2230097.contigs.RAST.CDS.3526 and unknown genes and ERR2230097.contigs.RAST.CDS.3559 and ERR2230097.contigs.RAST.CDS.251 and ERR2230097.contigs.RAST.CDS.1815 and ERR2230097.contigs.RAST.CDS.89 and ERR2230097.contigs.RAST.CDS.1107 and ERR2230097.contigs.RAST.CDS.3525 and unknown genes

Boundary reactions, cytosol, leaves the system: 2-(Hydroxymethyl)phenol; 4-Hydroxy-benzyl alcohol; 5-deoxyribose; 5-Methylthio-D-ribose; glycolaldehyde.

Boundary reactions, extracellular space, both ways: (S)-propane-1,2-diol; meso-2,6-Diaminoheptanedioate; 4-Aminobenzoate; Acetate; Adenine; Adenosine; Adenosylcobalamin; L-alanine; L-arabinose; Arabinotriose; L-arginine; Arsenobetaine; benzoate; Benzamide; calcium(2+); Cob(I)alamin; Cob(II)alamin; Cadmium; cellobiose; Citrate; Chloride; Carbon dioxide; Co2+; chromate; crotonobetaine; Cu2+; L-cysteine; Cytidine; 2-deoxyadenosine; Deoxycytidine; Deoxyguanosine; Diacetyl; Deoxyinosine; Deoxyuridine; Fe2+; Fe3+; Folate; Formate; Fumarate; galactitol; D-Galacturonate; gamma-butyrobetaine; glycolaldehyde; D-glucose; D-glucuronate; L-glutamate; glycine betaine; Glycerol; Guanosine; Oxidized glutathione; proton; Hydrogen; Water; Hg2+; L-histidine; Indole; Inosine; Isobutyrate, 2-Methylpropanoate; Isocaproate; Isovalerate, 3-Methylbutanoate; potassium; D-lactate; L-lactate; Lactose; L-leucine; L-lysine; Maltose; D-Mannose; mannotriose (beta-1,4); L-methionine; magnesium; Mn2+; D-Mannitol; Sodium; Ammonium; O2; octadecanoate (n-C18:0); Lead; Protoheme; hydrogenphosphate; Propionate; Diphosphate; L-proline; D-Psicose; Putrescine; Raffinose; L-Rhamnose; Salicin; D-glucitol; L-serine; sulfate; Spermidine; Stachyose; Succinate; Sucrose; Thymidine; Trehalose; tetradecanoate (n-C14:0); uracil; Urea; Uridine; L-valine; Xanthine; aldehydo-D-xylose; Oat spelt xylan; Zinc.

Boundary reactions, cytosol, both ways: Produced biomass; Reduced glutathione.